D-alanine biosynthesis in Pedobacter endophyticus

Class: Amino-acid biosynthesis. Proteins placed by automatic annotation (unreviewed entries).

Sub-pathway: D-alanine from L-alanine
Step 1 of 1: alanine racemase (EC 5.1.1.1). Genes: IZT61_20830 (A0A7S9KZG8)
  L-alanine = D-alanine [RHEA:20249]
